A KEGG organism pathway
Organism: Paracoccus methylovorus (Prokaryotes > Bacteria > Alphaproteobacteria > Paracoccus)
Genes are placed on KEGG's reference pathway by orthology. The organism may not use every step.

Reaction sequence 1:
1. UDP-glucose <=> UDP-alpha-D-galactose (R00291, EC 5.1.3.2). Catalysed by UDP-glucose 4-epimerase: galE (JWJ88_08755), JWJ88_19655, JWJ88_01845.
2. UDP-alpha-D-galactose <=> UDP-alpha-D-galactofuranose (R00505, EC 5.4.99.9). Catalysed by UDP-galactopyranose mutase: JWJ88_11265.

Further reactions:
* D-Galactose <=> alpha-D-Galactose (R10619, EC 5.1.3.3). Catalysed by aldose 1-epimerase: JWJ88_00295.
* 2-Dehydro-3-deoxy-D-galactonate => 2-Dehydro-3-deoxy-6-phospho-D-galactonate. ATP + 2-Dehydro-3-deoxy-D-galactonate <=> ADP + 2-Dehydro-3-deoxy-6-phospho-D-galactonate (R03387, EC 2.7.1.58). Catalysed by 2-dehydro-3-deoxygalactonokinase: JWJ88_00310.
* 2-Dehydro-3-deoxy-6-phospho-D-galactonate => D-Glyceraldehyde 3-phosphate. 2-Dehydro-3-deoxy-6-phospho-D-galactonate <=> Pyruvate + D-Glyceraldehyde 3-phosphate (R01064, EC 4.1.2.21). Catalysed by 2-dehydro-3-deoxyphosphogalactonate aldolase: JWJ88_00305.
* D-Tagatose 6-phosphate <=> D-Tagatose 1,6-bisphosphate. D-Tagatose 6-phosphate + ATP <=> D-Tagatose 1,6-bisphosphate + ADP (R03236, EC 2.7.1.11). Catalysed by 6-phosphofructokinase 2: JWJ88_07675.
* D-Tagatose 6-phosphate <=> D-Tagatose 1,6-bisphosphate. CTP + D-Tagatose 6-phosphate <=> CDP + D-Tagatose 1,6-bisphosphate (R03237, EC 2.7.1.11). Catalysed by 6-phosphofructokinase 2: JWJ88_07675.
* D-Tagatose 6-phosphate <=> D-Tagatose 1,6-bisphosphate. UTP + D-Tagatose 6-phosphate <=> UDP + D-Tagatose 1,6-bisphosphate (R03238, EC 2.7.1.11). Catalysed by 6-phosphofructokinase 2: JWJ88_07675.
* D-Tagatose 6-phosphate <=> D-Tagatose 1,6-bisphosphate. ITP + D-Tagatose 6-phosphate <=> IDP + D-Tagatose 1,6-bisphosphate (R03239, EC 2.7.1.11). Catalysed by 6-phosphofructokinase 2: JWJ88_07675.
* D-Galactose => D-Galactono-1,4-lactone. D-Galactose + NAD+ <=> D-Galactono-1,4-lactone + NADH + H+ (R01094, EC 1.1.1.48). Catalysed by D-galactose 1-dehydrogenase: JWJ88_16275.
* D-Galactose => D-Galactono-1,4-lactone. D-Galactose + NADP+ <=> D-Galactono-1,4-lactone + NADPH + H+ (R01097, EC 1.1.1.48). Catalysed by D-galactose 1-dehydrogenase: JWJ88_16275.
* alpha-D-Glucose <=> alpha-D-Glucose 6-phosphate. ATP + alpha-D-Glucose <=> ADP + alpha-D-Glucose 6-phosphate (R01786, EC 2.7.1.2). Catalysed by glucokinase: JWJ88_00620.
* D-Glucose 1-phosphate <=> UDP-glucose. UTP + D-Glucose 1-phosphate <=> Diphosphate + UDP-glucose (R00289, EC 2.7.7.9). Catalysed by UTP--glucose-1-phosphate uridylyltransferase: JWJ88_08760.
* D-Glucose 1-phosphate <=> alpha-D-Glucose 6-phosphate (R00959, EC 5.4.2.2). Catalysed by phosphoglucomutase: JWJ88_18650.

The pathway described above: Galactose metabolism - Paracoccus methylovorus
KEGG pathway pmeh00052
Class: Metabolism > Carbohydrate metabolism

Modules complete in this genome:
* UDP-Galf biosynthesis, UDP-Glc => UDP-Galf (M01004)
